A KEGG organism pathway
Organism: Metamycoplasma hyosynoviae (Prokaryotes > Bacteria > Mycoplasmatota > Metamycoplasma)
Genes are placed on KEGG's reference pathway by orthology. The organism may not use every step.

[Reactions]
- Adenylyl-[sulfur-carrier protein] => Thiocarboxy-[sulfur-carrier protein]. [Enzyme]-S-sulfanylcysteine + Adenylyl-[sulfur-carrier protein] + Reduced acceptor <=> AMP + Thiocarboxy-[sulfur-carrier protein] + [Enzyme]-cysteine + Acceptor (R07461, EC 2.8.1.4). Catalysed by tRNA uracil 4-sulfurtransferase: MHSN_00160.
- Thiamin monophosphate => Thiamine. Thiamin monophosphate + H2O <=> Thiamine + Orthophosphate (R02135, EC 3.1.3.100). Catalysed by ribosome biogenesis GTPase / thiamine phosphate phosphatase: MHSN_00400.
- Thiamin diphosphate => Thiamin monophosphate. Thiamin diphosphate + H2O <=> Thiamin monophosphate + Orthophosphate (R00615, EC 3.6.1.-). Catalysed by ribosome biogenesis GTPase / thiamine phosphate phosphatase: MHSN_00400.
- Thiamin diphosphate => Thiamin triphosphate. Thiamin diphosphate + ADP <=> Thiamin triphosphate + AMP (R11319, EC 2.7.4.3). Catalysed by adenylate kinase: MHSN_01840.

The pathway described above: Thiamine metabolism - Metamycoplasma hyosynoviae
KEGG pathway mhyv00730
Class: Metabolism > Metabolism of cofactors and vitamins
